Path2Models BMID000000142240: Methane metabolism
Organism: Ajellomyces capsulata (strain NAm1 / WU24)
22 reactions and 27 genes.
The model assigns no subsystems; reactions are grouped by the KEGG pathway of their KEGG reaction, so a group may be only a fragment of its pathway. Arrows are two-way because the pipeline did not curate directions.

reaction | equation | compartment | EC | gene rule | PMID
MNXR2184_i: D-fructose-1,6-bisphosphate D-glyceraldehyde-3-phosphate-lyase (glycerone-phosphate-forming) | D-fructofuranose 1,6-bisphosphate(4-) <-> D-glyceraldehyde 3-phosphate + glycerone phosphate | intracellular | 4.1.2.13 | HCAG_00010 | -
MNXR1537_i: ATP:glycerone phosphotransferase | H(+) + ADP + glycerone phosphate <-> ATP + glycerone | intracellular | 2.7.1.29 | HCAG_02555 | -
MNXR39694_i: ATP:D-fructose-6-phosphate 1-phosphotransferase | H(+) + D-fructofuranose 1,6-bisphosphate(4-) + ADP <-> ATP + beta-D-fructofuranose 6-phosphate(2-) | intracellular | 2.7.1.11 | HCAG_07552 or HCAG_03322 | -
MNXR39683_i: D-Fructose-1,6-bisphosphate 1-phosphohydrolase | H2O + D-fructofuranose 1,6-bisphosphate(4-) <-> beta-D-fructofuranose 6-phosphate(2-) + phosphate | intracellular | 3.1.3.11 | HCAG_03322 or HCAG_07552 | -
MNXR453_i: Acetate:CoA ligase (AMP-forming) | diphosphate(3-) + AMP + acetyl-CoA(4-) <-> CoA + acetate + ATP | intracellular | 6.2.1.1 | HCAG_01606 | -
MNXR390_i: ATP:acetate phosphotransferase | acetyl phosphate(2-) + ADP <-> acetate + ATP | intracellular | 2.7.2.1, 2.7.2.15 | HCAG_06615 | -
MNXR3464_i: (S)-malate:NAD+ oxidoreductase | H(+) + NADH(2-) + oxaloacetate <-> NAD(+) + (S)-malate | intracellular | 1.1.1.299, 1.1.1.37, 1.1.1.38 | HCAG_03969 or HCAG_06901 | -
MNXR4184_i: 3-Phospho-D-glycerate:NAD+ 2-oxidoreductase | H(+) + NADH(2-) + 3-phospho-hydroxypyruvate <-> 3-phospho-D-glycerate + NAD(+) | intracellular | 1.1.1.95 | HCAG_03111 or HCAG_09020 | -
MNXR4195_i: 2-Phospho-D-glycerate 2,3-phosphomutase | 3-phospho-D-glycerate <-> 2-phospho-D-glycerate | intracellular | 5.4.2.1, 5.4.2.4 | HCAG_05064 or HCAG_05409 | -
MNXR2062_i: S-(hydroxymethyl)glutathione dehydrogenase | H(+) + NADH(2-) + S-formylglutathionate(1-) <-> S-(hydroxymethyl)glutathione(1-) + NAD(+) | intracellular | 1.-.-.-, 1.1.1.284 | HCAG_07206 | -
MNXR640_i: methanol:NAD+ oxidoreductase | H(+) + NADH(2-) + formaldehyde <-> methanol + NAD(+) | intracellular | 1.1.1.244 | HCAG_05109 or HCAG_07578 or HCAG_08064 | -
MNXR10335_i: Methanol:oxygen oxidereductase | hydrogen peroxide + formaldehyde <-> methanol + dioxygen | intracellular | 1.1.3.13 | HCAG_05109 or HCAG_07578 or HCAG_08064 | -
MNXR14745_i: methanol:ferricytochrome-c oxidoreductase | 2 H(+) + 2 ferrocytochrome c + formaldehyde <-> methanol + 2 ferricytochrome c | intracellular | 1.1.2.7 | HCAG_05109 or HCAG_07578 or HCAG_08064 | -
MNXR32268_i: 3-Phosphoserine:2-oxoglutarate aminotransferase | 2-oxoglutarate + O-phospho-L-serine <-> 3-phospho-hydroxypyruvate + L-glutamate | intracellular | 2.6.1.52 | HCAG_06856 | -
MNXR4486_i: O-phospho-L-serine phosphohydrolase | H2O + O-phospho-L-serine <-> L-serine + phosphate | intracellular | 3.1.3.2, 3.1.3.26, 3.1.3.3, 3.1.3.8 | HCAG_02122 | -
MNXR2619_i: 5,10-Methylenetetrahydrofolate:glycine hydroxymethyltransferase | (6R)-5,10-methylenetetrahydrofolate + H2O + glycine <-> L-serine + (6S)-5,6,7,8-tetrahydrofolate | intracellular | 2.1.2.1 | HCAG_07418 or HCAG_02125 | -
MNXR18595_i: 5,10-methylenetetrahydromethanopterin:glycine hydroxymethyltransferase | H2O + glycine + 5,10-methylenetetrahydromethanopterin(3-) <-> L-serine + 5,6,7,8-tetrahydromethanopterin(3-) | intracellular | 2.1.2.-, 2.1.2.1 | HCAG_07418 | -
MNXR5465_i: L-Serine:glyoxylate aminotransferase | L-serine + glyoxylate <-> glycine + 3-hydroxypyruvate | intracellular | 2.6.1.45 | HCAG_07418 | -
MNXR4826_i: S-Formylglutathione hydrolase | H2O + S-formylglutathionate(1-) <-> H(+) + formate + glutathione | intracellular | 3.1.2.12 | HCAG_04675 | -
MNXR4381_i: phosphate:oxaloacetate carboxy-lyase (adding phosphate;phosphoenolpyruvate-forming) | H(+) + oxaloacetate + phosphate <-> CO(2) + H2O + phosphoenolpyruvate | intracellular | 4.1.1.31 | HCAG_05681 | -
MNXR56605_i: pyruvate:ferredoxin 2-oxidoreductase (CoA-acetylating) | H(+) + CO(2) + reduced ferredoxin + acetyl-CoA(4-) <-> CoA + oxidized ferredoxin + pyruvate | intracellular | 1.2.7.-, 1.2.7.1 | HCAG_01360 or HCAG_03972 or HCAG_07619 or HCAG_08825 | -
MNXR4414_i: ATP:pyruvate,water phosphotransferase | H2O + pyruvate + ATP <-> 2 H(+) + AMP + phosphoenolpyruvate + phosphate | intracellular | 2.7.9.2 | HCAG_07781 | -